Pathway: Citrate cycle (TCA cycle) - Sulfolobus acidocaldarius SUSAZ
KEGG pathway sacs00020
Organism: Sulfolobus acidocaldarius SUSAZ (Prokaryotes > Archaea > Thermoproteota > Sulfolobus)
Derived from the reference map by orthology, which does not show that the pathway is active here.
Class: Metabolism > Carbohydrate metabolism

The citrate cycle (TCA cycle, Krebs cycle) is an important aerobic pathway for the final steps of the oxidation of carbohydrates and fatty acids. The cycle starts with acetyl-CoA, the activated form of acetate, derived from glycolysis and pyruvate oxidation for carbohydrates and from beta oxidation of fatty acids. The two-carbon acetyl group in acetyl-CoA is transferred to the four-carbon compound of oxaloacetate to form the six-carbon compound of citrate. In a series of reactions two carbons in citrate are oxidized to CO2 and the reaction pathway supplies NADH for use in the oxidative phosphorylation and other metabolic processes. The pathway also supplies important precursor metabolites including 2-oxoglutarate. At the end of the cycle the remaining four-carbon part is transformed back to oxaloacetate. According to the genome sequence data, many organisms seem to lack genes for the full cycle, but contain genes for specific segments.

[Citrate cycle (TCA cycle, Krebs cycle) (module M00009, complete in this genome)]
1. Acetyl-CoA + Oxaloacetate <=> Citrate. Citrate + CoA <=> Acetyl-CoA + H2O + Oxaloacetate (R00351, EC 2.3.3.1). Catalysed by citrate synthase: SUSAZ_01230.
2. Citrate <=> Isocitrate. Citrate <=> cis-Aconitate + H2O (R01325, EC 4.2.1.3). Catalysed by aconitate hydratase: SUSAZ_05780. Then: Isocitrate <=> cis-Aconitate + H2O (R01900, EC 4.2.1.3). Catalysed by aconitate hydratase: SUSAZ_05780. Alternatively: Citrate <=> Isocitrate (R01324, EC 4.2.1.3). Catalysed by aconitate hydratase: SUSAZ_05780.
3. Isocitrate => 2-Oxoglutarate. Isocitrate + NADP+ <=> Oxalosuccinate + NADPH + H+ (R01899, EC 1.1.1.42). Catalysed by isocitrate dehydrogenase: SUSAZ_11185. Then: Oxalosuccinate <=> 2-Oxoglutarate + CO2 (R00268, EC 1.1.1.42). Catalysed by isocitrate dehydrogenase: SUSAZ_11185. Alternatively: Isocitrate + NADP+ <=> 2-Oxoglutarate + CO2 + NADPH + H+ (R00267, EC 1.1.1.42). Catalysed by isocitrate dehydrogenase: SUSAZ_11185.
4. 2-Oxoglutarate + Enzyme N6-(lipoyl)lysine => [Dihydrolipoyllysine-residue succinyltransferase] S-succinyldihydrolipoyllysine. Reaction R00621 then R03316 or R01700. No gene is listed for this step.
5. [Dihydrolipoyllysine-residue succinyltransferase] S-succinyldihydrolipoyllysine <=> Succinyl-CoA + Enzyme N6-(dihydrolipoyl)lysine. Reaction R02570. No gene is listed for this step.
6. Enzyme N6-(dihydrolipoyl)lysine <=> Enzyme N6-(lipoyl)lysine. Enzyme N6-(dihydrolipoyl)lysine + NAD+ <=> Enzyme N6-(lipoyl)lysine + NADH + H+ (R07618, EC 1.8.1.4). Catalysed by dihydrolipoyl dehydrogenase: SUSAZ_00690, SUSAZ_01720.
- Alternative to steps 4-5: 2-Oxoglutarate <=> Succinyl-CoA. 2 Reduced ferredoxin + Succinyl-CoA + CO2 + 2 H+ <=> 2 Oxidized ferredoxin + 2-Oxoglutarate + CoA (R01197, EC 1.2.7.11, 1.2.7.3). Catalysed by 2-oxoglutarate/2-oxoacid ferredoxin oxidoreductase subunit alpha: SUSAZ_01055, SUSAZ_10840; 2-oxoglutarate/2-oxoacid ferredoxin oxidoreductase subunit beta: SUSAZ_01050, SUSAZ_10845.
7. Succinyl-CoA <=> Succinate. ATP + Succinate + CoA <=> ADP + Orthophosphate + Succinyl-CoA (R00405, EC 6.2.1.5). Catalysed by succinyl-CoA synthetase alpha subunit: SUSAZ_06045; succinyl-CoA synthetase beta subunit: SUSAZ_06040.
8. Succinate <=> Fumarate. Quinone + Succinate <=> Hydroquinone + Fumarate (R02164, EC 1.3.5.1). Catalysed by succinate dehydrogenase flavoprotein subunit: sdhA (SUSAZ_04515); succinate dehydrogenase iron-sulfur subunit: SUSAZ_04510; succinate dehydrogenase cytochrome b subunit: SUSAZ_04505; succinate dehydrogenase subunit D: SUSAZ_04500.
9. Fumarate <=> (S)-Malate. (S)-Malate <=> Fumarate + H2O (R01082, EC 4.2.1.2). Catalysed by fumarate hydratase, class II: SUSAZ_00625.
10. (S)-Malate <=> Oxaloacetate. (S)-Malate + NAD+ <=> Oxaloacetate + NADH + H+ (R00342, EC 1.1.1.37). Catalysed by malate dehydrogenase: SUSAZ_01250.

[Further reactions]
- Pyruvate <=> Acetyl-CoA. 2 Reduced ferredoxin + Acetyl-CoA + CO2 + 2 H+ <=> 2 Oxidized ferredoxin + Pyruvate + CoA (R01196, EC 1.2.7.1, 1.2.7.11). Catalysed by pyruvate ferredoxin oxidoreductase alpha subunit: SUSAZ_05075, SUSAZ_10565; pyruvate ferredoxin oxidoreductase beta subunit: SUSAZ_05070, SUSAZ_10570; pyruvate ferredoxin oxidoreductase delta subunit: SUSAZ_05080, SUSAZ_10560; pyruvate ferredoxin oxidoreductase gamma subunit: SUSAZ_10555; 2-oxoglutarate/2-oxoacid ferredoxin oxidoreductase subunit alpha: SUSAZ_01055, SUSAZ_10840; 2-oxoglutarate/2-oxoacid ferredoxin oxidoreductase subunit beta: SUSAZ_01050, SUSAZ_10845.
- Oxaloacetate => Phosphoenolpyruvate. GTP + Oxaloacetate <=> GDP + Phosphoenolpyruvate + CO2 (R00431, EC 4.1.1.32). Catalysed by phosphoenolpyruvate carboxykinase (GTP): SUSAZ_05130.
- Oxaloacetate => Phosphoenolpyruvate. ITP + Oxaloacetate <=> IDP + Phosphoenolpyruvate + CO2 (R00726, EC 4.1.1.32). Catalysed by phosphoenolpyruvate carboxykinase (GTP): SUSAZ_05130.

[Compounds on the reference map, across all species]
Pyruvate; Acetyl-CoA; 2-Oxoglutarate; Oxaloacetate; Succinate; Thiamin diphosphate; Phosphoenolpyruvate; Succinyl-CoA; Fumarate; (S)-Malate; Citrate; Isocitrate; cis-Aconitate; 2-(alpha-Hydroxyethyl)thiamine diphosphate; Oxalosuccinate; 3-Carboxy-1-hydroxypropyl-ThPP; Enzyme N6-(lipoyl)lysine; Enzyme N6-(dihydrolipoyl)lysine; [Dihydrolipoyllysine-residue succinyltransferase] S-succinyldihydrolipoyllysine; [Dihydrolipoyllysine-residue acetyltransferase] S-acetyldihydrolipoyllysine

[Modules complete in this genome]
- Citrate cycle, first carbon oxidation, oxaloacetate => 2-oxoglutarate (M00010)
- Citrate cycle, second carbon oxidation, 2-oxoglutarate => oxaloacetate (M00011)
- Gluconeogenesis, oxaloacetate => fructose-6P (M00003)
- Citrate cycle (TCA cycle, Krebs cycle) (M00009)
- Pyruvate oxidation, pyruvate => acetyl-CoA (M00307)

[Related pathways]
- Glycolysis / Gluconeogenesis; Ascorbate and aldarate metabolism; Fatty acid biosynthesis; Fatty acid degradation; Oxidative phosphorylation; Arginine biosynthesis; Alanine, aspartate and glutamate metabolism; Valine, leucine and isoleucine degradation; Tyrosine metabolism; D-Amino acid metabolism; Glyoxylate and dicarboxylate metabolism
